Histidine metabolism - Halococcoides cellulosivorans
KEGG pathway harc00340
Organism: Halococcoides cellulosivorans (Prokaryotes > Archaea > Methanobacteriota > Halococcoides)
Projected from a reference pathway through KEGG orthologs, so not all of it need apply to this organism.
Class: Metabolism > Amino acid metabolism

## Histidine biosynthesis, PRPP => histidine (module M00026, partly present)
Step 1: 5-Phospho-alpha-D-ribose 1-diphosphate <=> 1-(5-Phospho-D-ribosyl)-ATP. 1-(5-Phospho-D-ribosyl)-ATP + Diphosphate <=> ATP + 5-Phospho-alpha-D-ribose 1-diphosphate (R01071, EC 2.4.2.17). Catalysed by ATP phosphoribosyltransferase: HARCEL1_01605.
Step 2: 1-(5-Phospho-D-ribosyl)-ATP => Phosphoribosyl-AMP. 1-(5-Phospho-D-ribosyl)-ATP + H2O <=> Phosphoribosyl-AMP + Diphosphate (R04035, EC 3.6.1.31). Catalysed by phosphoribosyl-ATP pyrophosphohydrolase: hisE (HARCEL1_04475).
Step 3: Phosphoribosyl-AMP => 5-(5-Phospho-D-ribosylaminoformimino)-1-(5-phosphoribosyl)-imidazole-4-carboxamide. Phosphoribosyl-AMP + H2O <=> 5-(5-Phospho-D-ribosylaminoformimino)-1-(5-phosphoribosyl)-imidazole-4-carboxamide (R04037, EC 3.5.4.19). Catalysed by phosphoribosyl-AMP cyclohydrolase: HARCEL1_13095.
Step 4: 5-(5-Phospho-D-ribosylaminoformimino)-1-(5-phosphoribosyl)-imidazole-4-carboxamide <=> N-(5'-Phospho-D-1'-ribulosylformimino)-5-amino-1-(5''-phospho-D-ribosyl)-4-imidazolecarboxamide (R04640, EC 5.3.1.16). Catalysed by phosphoribosylformimino-5-aminoimidazole carboxamide ribotide isomerase: HARCEL1_06185.
Step 5: N-(5'-Phospho-D-1'-ribulosylformimino)-5-amino-1-(5''-phospho-D-ribosyl)-4-imidazolecarboxamide => D-erythro-1-(Imidazol-4-yl)glycerol 3-phosphate. N-(5'-Phospho-D-1'-ribulosylformimino)-5-amino-1-(5''-phospho-D-ribosyl)-4-imidazolecarboxamide + L-Glutamine <=> D-erythro-1-(Imidazol-4-yl)glycerol 3-phosphate + 1-(5'-Phosphoribosyl)-5-amino-4-imidazolecarboxamide + L-Glutamate (R04558, EC 4.3.2.10). Catalysed by imidazole glycerol-phosphate synthase subunit HisF: HARCEL1_06720; imidazole glycerol-phosphate synthase subunit HisH: HARCEL1_11205.
Step 6: D-erythro-1-(Imidazol-4-yl)glycerol 3-phosphate => 3-(Imidazol-4-yl)-2-oxopropyl phosphate. D-erythro-1-(Imidazol-4-yl)glycerol 3-phosphate <=> 3-(Imidazol-4-yl)-2-oxopropyl phosphate + H2O (R03457, EC 4.2.1.19). Catalysed by imidazoleglycerol-phosphate dehydratase: HARCEL1_08510.
Step 7: 3-(Imidazol-4-yl)-2-oxopropyl phosphate <=> L-Histidinol phosphate. L-Histidinol phosphate + 2-Oxoglutarate <=> 3-(Imidazol-4-yl)-2-oxopropyl phosphate + L-Glutamate (R03243, EC 2.6.1.9). Catalysed by histidinol-phosphate aminotransferase: HARCEL1_10710.
Step 8: L-Histidinol phosphate => L-Histidinol. Reaction R03013. No gene is listed for this step.
Step 9: L-Histidinol => L-Histidinal. L-Histidinol + NAD+ <=> L-Histidinal + NADH + H+ (R03012, EC 1.1.1.23). Catalysed by histidinol dehydrogenase: hisD (HARCEL1_06510).
Step 10: L-Histidinal => L-Histidine. L-Histidinal + H2O + NAD+ <=> L-Histidine + NADH + H+ (R01163, EC 1.1.1.23). Catalysed by histidinol dehydrogenase: hisD.

## Further reactions
* Imidazole-4-acetaldehyde => Imidazole-4-acetate. Imidazole-4-acetaldehyde + NAD+ + H2O <=> Imidazole-4-acetate + NADH + H+ (R04065, EC 1.2.1.3). Catalysed by aldehyde dehydrogenase (NAD+): HARCEL1_01255.
